Membrane Lipid Metabolism in Desulfobacca acetoxidans DSM 11109
Subsystem of EMBL GEMs Desulfobacca acetoxidans DSM 11109, a genome-scale metabolic model of Desulfobacca acetoxidans DSM 11109. It holds 27 reactions and 8 genes.
The model file names no subsystems; reactions are grouped by the subsystem or pathway that their identifiers have in BiGG, VMH, KEGG or MetaCyc, so a group may be only a fragment of its pathway.

- 3-Oxooctadecanoyl-CoA + CoA <=> Acetyl-CoA + Palmitoyl-CoA (n-C16:0CoA) in the cytosol. Acetyl-CoA acyltransferase (hexadecanoyl-CoA), (r), no gene assigned.
- Acetyl-CoA + Tetradecanoyl-CoA (n-C14:0CoA) <=> 3-Oxohexadecanoyl-CoA + CoA in the cytosol. Acetyl-CoA C-acyltransferase (tetradecanoyl-CoA) (r) (EC 2.3.1.9), no gene assigned.
- 3-Oxohexadecanoyl-CoA + H+ + NADH <=> (S)-3-Hydroxyhexadecanoyl-CoA + NAD+ in the cytosol. 3-hydroxyacyl-CoA dehydrogenase (3-oxohexadecanoyl-CoA) (EC 1.1.1.35), encoded by WP_013706894.1.
- (S)-3-Hydroxyhexadecanoyl-CoA <=> H2O + Trans-Hexadec-2-enoyl-CoA in the cytosol. 3-hydroxyacyl-CoA dehydratase (3-hydroxyhexadecanoyl-CoA) (EC 4.2.1.74), encoded by WP_013706548.1 or WP_013707759.1.
- Hexadecenoyl-CoA (n-C16:1CoA) <=> Trans-Hexadec-2-enoyl-CoA in the cytosol. 3-cis-2-trans-enoyl-CoA isomerase (EC 5.3.3.8), encoded by WP_013706548.1.
- Acetyl-CoA + ATP + Bicarbonate => ADP + H+ + Malonyl-CoA + Phosphate in the cytosol. Acetyl-CoA carboxylase (EC 6.4.1.2), no gene assigned.
- Acyl carrier protein + Malonyl-CoA <=> CoA + Malonyl-[acyl-carrier protein] in the cytosol. Malonyl-CoA-ACP transacylase (EC 2.3.1.86), encoded by WP_013705030.1 or (WP_013705030.1 and WP_041283758.1).
- Acetyl-ACP + H+ + Malonyl-[acyl-carrier protein] => Acyl carrier protein + Acetoacetyl-ACP + CO2 in the cytosol. Beta-ketoacyl-ACP synthase (EC 2.3.1.86), encoded by WP_013705552.1 or WP_013707125.1 or WP_041284112.1.
- Acyl carrier protein + Acetyl-CoA <=> Acetyl-ACP + CoA in the cytosol. Acetyl-CoA ACP transacylase (EC 2.3.1.86), encoded by WP_013705552.1 or WP_013707125.1 or (WP_013707125.1 and WP_041283758.1).
- Acetyl-CoA + H+ + Malonyl-[acyl-carrier protein] => Acetoacetyl-ACP + CO2 + CoA in the cytosol. Beta-ketoacyl-ACP synthase (2) (EC 2.3.1.180), encoded by WP_013705552.1 or WP_013707125.1.
- H+ + Malonyl-[acyl-carrier protein] => Acetyl-ACP + CO2 in the cytosol. Malonyl-ACP decarboxylase (EC 4.1.1.87), encoded by WP_013705552.1 or WP_013707125.1 or WP_041284112.1.
- FAD + Hexanoyl-CoA (n-C6:0CoA) <=> FADH2 + Trans-Hex-2-enoyl-CoA in the cytosol. Acyl-CoA dehydrogenase (hexanoyl-CoA) (EC 1.3.99.3), no gene assigned.
- (S)-3-Hydroxyhexanoyl-CoA <=> H2O + Trans-Hex-2-enoyl-CoA in the cytosol. 3-hydroxyacyl-CoA dehydratase (3-hydroxyhexanoyl-CoA) (EC 4.2.1.74), encoded by WP_013706548.1 or WP_013707759.1.
- Decanoyl-CoA (n-C10:0CoA) + FAD <=> Trans-Dec-2-enoyl-CoA + FADH2 in the cytosol. Acyl-CoA dehydrogenase (decanoyl-CoA) (EC 1.3.99.3), no gene assigned.
- (S)-3-Hydroxydecanoyl-CoA <=> Trans-Dec-2-enoyl-CoA + H2O in the cytosol. 3-hydroxyacyl-CoA dehydratase (3-hydroxydecanoyl-CoA) (EC 4.2.1.74), encoded by WP_013706548.1 or WP_013707759.1.
- Tetradecenoyl-CoA (n-C14:1CoA) <=> Trans-Tetradec-2-enoyl-CoA in the cytosol. 3-cis-2-trans-enoyl-CoA isomerase (EC 5.3.3.8), encoded by WP_013706548.1.
- (S)-3-Hydroxytetradecanoyl-CoA <=> H2O + Trans-Tetradec-2-enoyl-CoA in the cytosol. 3-hydroxyacyl-CoA dehydratase (3-hydroxytetradecanoyl-CoA) (EC 4.2.1.74), encoded by WP_013706548.1 or WP_013707759.1.
- Octadecenoyl-CoA (n-C18:1CoA) <=> Trans-Octadec-2-enoyl-CoA in the cytosol. 3-cis-2-trans-enoyl-CoA isomerase (EC 5.3.3.8), encoded by WP_013706548.1.
- (S)-3-Hydroxyoctadecanoyl-CoA <=> H2O + Trans-Octadec-2-enoyl-CoA in the cytosol. 3-hydroxyacyl-CoA dehydratase (3-hydroxyoctadecanoyl-CoA) (EC 4.2.1.134), encoded by WP_013706548.1.
- Acetoacetyl-CoA + H+ + NADH <=> (S)-3-Hydroxybutanoyl-CoA + NAD+ in the cytosol. 3-hydroxyacyl-CoA dehydrogenase (acetoacetyl-CoA) (EC 1.1.1.35), encoded by WP_013706894.1.
- (S)-3-Hydroxybutanoyl-CoA <=> Crotonoyl-CoA + H2O in the cytosol. 3-hydroxyacyl-CoA dehydratase (3-hydroxybutanoyl-CoA) (EC 4.2.1.55), encoded by WP_013706548.1.
- 3-Oxohexanoyl-CoA + H+ + NADH <=> (S)-3-Hydroxyhexanoyl-CoA + NAD+ in the cytosol. 3-hydroxyacyl-CoA dehydrogenase (3-oxohexanoyl-CoA) (EC 1.1.1.35), encoded by WP_013706894.1.
- 3-Oxooctanoyl-CoA + H+ + NADH <=> (S)-3-Hydroxyoctanoyl-CoA + NAD+ in the cytosol. 3-hydroxyacyl-CoA dehydrogenase (3-oxooctanoyl-CoA) (EC 1.1.1.35), encoded by WP_013706894.1.
- 3-Oxodecanoyl-CoA + H+ + NADH <=> (S)-3-Hydroxydecanoyl-CoA + NAD+ in the cytosol. 3-hydroxyacyl-CoA dehydrogenase (3-oxodecanoyl-CoA) (EC 1.1.1.35), encoded by WP_013706894.1.
- 3-Oxododecanoyl-CoA + H+ + NADH <=> (S)-3-Hydroxydodecanoyl-CoA + NAD+ in the cytosol. 3-hydroxyacyl-CoA dehydrogenase (3-oxododecanoyl-CoA) (EC 1.1.1.35), encoded by WP_013706894.1.
- 3-Oxotetradecanoyl-CoA + H+ + NADH <=> (S)-3-Hydroxytetradecanoyl-CoA + NAD+ in the cytosol. 3-hydroxyacyl-CoA dehydrogenase (3-oxotetradecanoyl-CoA) (EC 1.1.1.35), encoded by WP_013706894.1.
- 3-Oxooctadecanoyl-CoA + H+ + NADH <=> (S)-3-Hydroxyoctadecanoyl-CoA + NAD+ in the cytosol. 3-hydroxyacyl-CoA dehydrogenase (3-oxooctadecanoyl-CoA), peroxisomal (EC 1.1.1.35), encoded by WP_013706894.1.

Genes: WP_013705552.1, WP_013707125.1, WP_041283758.1, WP_013706548.1, WP_013707759.1, WP_013706894.1, WP_041284112.1, WP_013705030.1